# Inositol phosphate metabolism - Microbacterium oleivorans
KEGG pathway moo00562
Organism: Microbacterium oleivorans (Prokaryotes > Bacteria > Actinomycetota > Microbacterium)
Derived from the reference map by orthology, which does not show that the pathway is active here.
Class: Metabolism > Carbohydrate metabolism

## Reactions
* 1D-myo-Inositol 3-phosphate => myo-Inositol. 1D-myo-Inositol 3-phosphate + H2O <=> myo-Inositol + Orthophosphate (R01187, EC 3.1.3.25). Catalysed by myo-inositol-1(or 4)-monophosphatase: suhB (BWL13_00631).
* Inositol 1-phosphate => myo-Inositol. Inositol 1-phosphate + H2O <=> myo-Inositol + Orthophosphate (R01185, EC 3.1.3.25). Catalysed by myo-inositol-1(or 4)-monophosphatase: suhB.
* myo-Inositol <=> 2,4,6/3,5-Pentahydroxycyclohexanone. myo-Inositol + NAD+ <=> 2,4,6/3,5-Pentahydroxycyclohexanone + NADH + H+ (R01183, EC 1.1.1.18). Catalysed by myo-inositol 2-dehydrogenase / D-chiro-inositol 1-dehydrogenase: idhA (BWL13_00157).
* 2,4,6/3,5-Pentahydroxycyclohexanone <=> 3D-3,5/4-Trihydroxycyclohexane-1,2-dione. 2,4,6/3,5-Pentahydroxycyclohexanone <=> 3D-3,5/4-Trihydroxycyclohexane-1,2-dione + H2O (R02782, EC 4.2.1.44). Catalysed by inosose dehydratase: iolE_1 (BWL13_00156).
* 3D-3,5/4-Trihydroxycyclohexane-1,2-dione => 5-Deoxy-D-glucuronate. 3D-3,5/4-Trihydroxycyclohexane-1,2-dione + H2O <=> 5-Deoxy-D-glucuronate (R08603, EC 3.7.1.22). Catalysed by 3D-(3,5/4)-trihydroxycyclohexane-1,2-dione acylhydrolase (decyclizing): iolD (BWL13_00155).
* 5-Deoxy-D-glucuronate <=> 2-Deoxy-5-keto-D-gluconic acid (R08503, EC 5.3.1.30). Catalysed by 5-deoxy-glucuronate isomerase: iolB (BWL13_00154).
* 2-Deoxy-5-keto-D-gluconic acid => 2-Deoxy-5-keto-D-gluconic acid 6-phosphate. 2-Deoxy-5-keto-D-gluconic acid + ATP <=> 2-Deoxy-5-keto-D-gluconic acid 6-phosphate + ADP (R05661, EC 2.7.1.92). Catalysed by 5-dehydro-2-deoxygluconokinase: iolC (BWL13_00151).
* 3-Oxopropanoate => Acetyl-CoA. 3-Oxopropanoate + CoA + NAD+ <=> Acetyl-CoA + CO2 + NADH + H+ (R00705, EC 1.2.1.18, 1.2.1.27). Catalysed by malonate-semialdehyde dehydrogenase (acetylating) / methylmalonate-semialdehyde dehydrogenase: bauC (BWL13_00153).
* 3-Oxopropanoate => Acetyl-CoA. 3-Oxopropanoate + CoA + NADP+ <=> Acetyl-CoA + CO2 + NADPH + H+ (R00706, EC 1.2.1.18). Catalysed by malonate-semialdehyde dehydrogenase (acetylating) / methylmalonate-semialdehyde dehydrogenase: bauC.
* Glycerone phosphate => D-Glyceraldehyde 3-phosphate. D-Glyceraldehyde 3-phosphate <=> Glycerone phosphate (R01015, EC 5.3.1.1). Catalysed by triosephosphate isomerase (TIM): tpiA (BWL13_01095).
* myo-Inositol 4-phosphate => myo-Inositol. myo-Inositol 4-phosphate + H2O <=> myo-Inositol + Orthophosphate (R01186, EC 3.1.3.25). Catalysed by myo-inositol-1(or 4)-monophosphatase: suhB.
* 1D-chiro-Inositol <=> 1-Keto-D-chiro-inositol. 1D-chiro-Inositol + NAD+ <=> 1-Keto-D-chiro-inositol + NADH + H+ (R09951, EC 1.1.1.369). Catalysed by myo-inositol 2-dehydrogenase / D-chiro-inositol 1-dehydrogenase: idhA.
* scyllo-Inositol <=> 2,4,6/3,5-Pentahydroxycyclohexanone. scyllo-Inositol + NADP+ <=> 2,4,6/3,5-Pentahydroxycyclohexanone + NADPH + H+ (R09954, EC 1.1.1.-). Catalysed by scyllo-inositol 2-dehydrogenase (NADP+): afr_2 (BWL13_00448).
